Pyruvate metabolism in Salinimicrobium catena CGMCC 1 6101
Subsystem of EMBL GEMs Salinimicrobium catena CGMCC 1 6101, a genome-scale metabolic model of Salinimicrobium catena CGMCC 1 6101. It holds 9 reactions and 7 genes.
The model file names no subsystems; reactions are grouped by the subsystem or pathway that their identifiers have in BiGG, VMH, KEGG or MetaCyc, so a group may be only a fragment of its pathway.

reaction | equation | compartment | EC | gene rule | PMID
Acetate kinase | Acetate + ATP <-> Acetyl phosphate + ADP | cytosol | 2.7.2.15 | WP_093112802.1 | -
Phosphotransacetylase | Acetyl-CoA + Phosphate <-> Acetyl phosphate + CoA | cytosol | 2.3.1.8 | WP_093112801.1 | -
Acetyl-CoA synthetase | Acetate + ATP + CoA -> Acetyl-CoA + AMP + Diphosphate | cytosol | 6.2.1.1 | WP_093114444.1 | -
Aldose reductase (acetol) | Acetol + H+ + NADPH -> (S)-Propane-1,2-diol + NADP+ | cytosol | - | - | -
D-Lactaldehyde NAD+ oxidoreductase (glutathione-formylating) | Reduced glutathione + D-Lactaldehyde + NAD+ <-> H+ + (R)-S-Lactoylglutathione + NADH | cytosol | - | WP_093112031.1 | -
D-lactate dehydrogenase | D-Lactate + NAD+ <-> H+ + NADH + Pyruvate | cytosol | 1.1.1.28 | WP_093113097.1 | -
Pyruvate synthase | CoA + 2 Flavodoxin semi oxidized + Pyruvate -> Acetyl-CoA + CO2 + 2 Flavodoxin reduced + H+ | cytosol | - | WP_093110761.1 | -
Alcohol dehydrogenase  reverse rxn  acetaldehyde   ethanol | Acetaldehyde + H+ + NADH -> Ethanol + NAD+ | cytosol | 1.1.1.71 | WP_093112966.1 | -
Alcohol dehydrogenase (ethanol) | Ethanol + NAD+ <-> Acetaldehyde + H+ + NADH | cytosol | 1.1.1.71 | WP_093112966.1 | -

Genes: WP_093112802.1, WP_093114444.1, WP_093112966.1, WP_093112031.1, WP_093113097.1, WP_093110761.1, WP_093112801.1